MapMan bin: Coenzyme metabolism > tetrapyrrol biosynthesis > heme biosynthesis and modification > heme oxygenase
Species: Zostera marina
Database: MapMan bin assignment (PLAZA 5.0)
Identifier: 7.12.5.2
Parent bin: Coenzyme metabolism > tetrapyrrol biosynthesis > heme biosynthesis and modification

Genes assigned to this bin (2):
- Zosma01g12920
- Zosma06g04720
